Organism: Camptotheca acuminata
Source: CacuminataCyc enzyme list, placed on PMN pathways by enzyme name (computationally predicted pathway/genome database)

Reactions in order:
1. 1,2-dipalmitoyl-phosphatidylcholine + H2O => 1-16:0-2-lysophosphatidylcholine + palmitate + H+ (EC 3.1.1.4)
   no enzyme is linked to this step in the database
   follows step 2
2. 1-16:0-2-lysophosphatidylcholine + palmitoyl-CoA <=> 1,2-dipalmitoyl-phosphatidylcholine + coenzyme A (EC 2.3.1.23)
   no enzyme is linked to this step in the database
   follows step 3
3. a phosphatidylcholine + a 1,2-diacyl-sn-glycerol => a triacyl-sn-glycerol + a 2-lysophosphatidylcholine (EC 2.3.1.158)
   enzyme: Phospholipid:diacylglycerol acyltransferase, encoded by CACGENE07599, CACGENE25735, CACGENE20844, CACGENE03354, CACGENE22948, CACGENE06215

Genes (6): CACGENE07599, CACGENE25735, CACGENE20844, CACGENE03354, CACGENE22948, CACGENE06215

Pathway name: phospholipid remodeling (phosphatidylcholine, yeast)

Identifier: PWY-7416
Pathway class: Phosphatidylcholine Biosynthesis
Linked pathways: 1,2-dipalmitoyl-phosphatidylcholine -> phosphatidylcholine biosynthesis V
Evidence in the reference record: experimental
References: PMID 22345606, 14321173, 31173, 14413818, 17726007, 16339082, 22090344, 19608739, 7871882, 16135509, 16267052, 20332534, 9930410, 15588229

Summary (from the reference record of this pathway):
The homeostasis of glycerophospholipids constitutes an indispensable element for buildup, maintenance and component dynamics of cell membranes in all organisms. The many different phospholipid molecular species found in yeast basically vary in their composition of fatty acids esterified to the sn-1 and sn-2 position of a phosphorylated glycerol and a head group which can either be a choline, ethanolamine, L-serine, myo-inositol or the one phospholipid without a head group, i.e. phosphatidate (for example 1-18:1-2-18:1-phosphatidylethanolamine) [PMID 14321173, 22345606]. After the de novo synthesis of phospholipids in the Kennedy pathway (see diacylglycerol and triacylglycerol biosynthesis, phosphatidylcholine biosynthesis I) glycerophospholipids can be degraded (see triacylglycerol degradation, phospholipids degradation) and remodeled (this pathway; see also phospholipid remodeling (phosphatidylethanolamine) and phospholipid remodeling (phosphatidate)). The latter has been proposed by William E.M. Lands [PMID 14413818] who describes in the eponymous 'Lands cycle' a de-acylation-re-acylation process of phospholipids typically characterized by saturated acyl chains at the sn-1 and unsaturated acyl chains at the sn-2 position [PMID 7871882].

This remodeling process starts with the de-acylation at the sn-2 position of phospholipids catalyzed by phospholipases (e.g. phospholipase A2) generating the corresponding lyso-phospholipids. The resulting lyso-phospholipids represent the substrates for acyl-CoA dependent lyso-phospholipid acyltransferases or phospholipid transacylases which can re-acylate the sn-2 position. Generally, the Lands cycle constitutes an exchange of fatty acids at the sn-2 position which is an substantial factor in the maintenance of the homeostasis of phospholipids [PMID 17010666]. This de- and re-acylation process translates into many physiological functions, for example increasing membrane fluidity through a higher percentage of unsaturated acyl chains, re-esterification of exogenous lyso-phospholipids [PMID 17726007], buffering excess toxic fatty acids [PMID 22090344, 19608739] and maintenance of the intrinsic membrane curvature necessary to preserve membrane integrity [PMID 16339082, 31173].

In the phosphatidylcholine remodeling pathway the de-acylation of 1,2-dipalmitoyl-phosphatidylcholine is catalyzed by the phospholipase A2 activity of the triacylglycerol lipase TGL4p [PMID 16135509, 16267052, 20332534] whereas the re-acylation of 1-16:0-2-lysophosphatidylcholine is carried out by the acyl-CoA dependent lyso-phosphatidylcholine acyltransferase (TAZ1p) [PMID 9930410, 15588229]. Phosphatidylcholine (PC) is a very dominant phospholipid species in membranes of most eukaryotic organisms [PMID 17010666] and as such its homeostasis must be under a very tight control to ensure the proper functioning of cell membranes [PMID 16339082].
